Organism: Candida tropicalis MYA-3404. Proteins placed by automatic annotation (unreviewed entries).

Member: UDP-N-acetylglucosamine--dolichyl-phosphate N-acetylglucosaminephosphotransferase (EC 2.7.8.15). Genes: CTRG_01670 (C5M738)
  a di-trans,poly-cis-dolichyl phosphate + UDP-N-acetyl-alpha-D-glucosamine = an N-acetyl-alpha-D-glucosaminyl-diphospho-di-trans,poly-cis-dolichol + UMP [RHEA:13289]
Member: chitobiosyldiphosphodolichol beta-mannosyltransferase (EC 2.4.1.142). Genes: CTRG_03901 (C5MCF0)
  an N,N'-diacetylchitobiosyl-diphospho-di-trans,poly-cis-dolichol + GDP-alpha-D-mannose = a beta-D-Man-(1->4)-beta-D-GlcNAc-(1->4)-alpha-D-GlcNAc-diphospho-di-trans,poly-cis-dolichol + GDP + H(+) [RHEA:13865]
Member: dolichyl-phosphate-mannose--protein mannosyltransferase (EC 2.4.1.109). Genes: CTRG_00438 (C5M2Z9), CTRG_05668 (C5MHX5)
  a di-trans,poly-cis-dolichyl beta-D-mannosyl phosphate + L-seryl-[protein] = 3-O-(alpha-D-mannosyl)-L-seryl-[protein] + a di-trans,poly-cis-dolichyl phosphate + H(+) [RHEA:17377]
  a di-trans,poly-cis-dolichyl beta-D-mannosyl phosphate + L-threonyl-[protein] = 3-O-(alpha-D-mannosyl)-L-threonyl-[protein] + a di-trans,poly-cis-dolichyl phosphate + H(+) [RHEA:53396]
Member: dolichyl-phosphate beta-D-mannosyltransferase (EC 2.4.1.83). Genes: CTRG_03997 (C5MCP6)
  a di-trans,poly-cis-dolichyl phosphate + GDP-alpha-D-mannose = a di-trans,poly-cis-dolichyl beta-D-mannosyl phosphate + GDP [RHEA:21184]
Member: dolichyl-diphosphooligosaccharide--protein glycotransferase (EC 2.4.99.18). Genes: CTRG_01261 (C5M5Y0)
  a di-trans,poly-cis-dolichyl diphosphooligosaccharide + L-asparaginyl-[protein] = N(4)-(oligosaccharide-(1->4)-N-acetyl-beta-D-glucosaminyl-(1->4)-N-acetyl-beta-D-glucosaminyl)-L-asparaginyl-[protein] + a di-trans,poly-cis-dolichyl diphosphate + H(+) [RHEA:22980]
Member: GDP-Man:Man2GlcNAc2-PP-dolichol alpha-1,6-mannosyltransferase (EC 2.4.1.257); GDP-Man:Man1GlcNAc2-PP-dolichol alpha-1,3-mannosyltransferase (EC 2.4.1.132). Genes: CTRG_02748 (C5M8M6)
  an alpha-D-Man-(1->3)-beta-D-Man-(1->4)-beta-D-GlcNAc-(1->4)-alpha-D-GlcNAc-diphospho-di-trans,poly-cis-dolichol + GDP-alpha-D-mannose = an alpha-D-Man-(1->3)-[alpha-D-Man-(1->6)]-beta-D-Man-(1->4)-beta-D-GlcNAc-(1->4)-alpha-D-GlcNAc-diphospho-di-trans,poly-cis-dolichol + GDP + H(+) [RHEA:29519]
  a beta-D-Man-(1->4)-beta-D-GlcNAc-(1->4)-alpha-D-GlcNAc-diphospho-di-trans,poly-cis-dolichol + GDP-alpha-D-mannose = an alpha-D-Man-(1->3)-beta-D-Man-(1->4)-beta-D-GlcNAc-(1->4)-alpha-D-GlcNAc-diphospho-di-trans,poly-cis-dolichol + GDP + H(+) [RHEA:29515]
Member: GDP-Man:Man3GlcNAc2-PP-dolichol alpha-1,2-mannosyltransferase (EC 2.4.1.131). Genes: CTRG_02923 (C5M951)
  an alpha-D-Man-(1->3)-[alpha-D-Man-(1->6)]-beta-D-Man-(1->4)-beta-D-GlcNAc-(1->4)-alpha-D-GlcNAc-diphospho-di-trans,poly-cis-dolichol + 2 GDP-alpha-D-mannose = an alpha-D-Man-(1->2)-alpha-D-Man-(1->2)-alpha-D-Man-(1->3)-[alpha-D-Man-(1->6)]-beta-D-Man-(1->4)-beta-D-GlcNAc-(1->4)-alpha-D-GlcNAc-diphospho-di-trans,poly-cis-dolichol + 2 GDP + 2 H(+) [RHEA:29523]
Member: dolichyl-P-Man:Man5GlcNAc2-PP-dolichol alpha-1,3-mannosyltransferase (EC 2.4.1.258). Genes: CTRG_02752 (C5M8N0)
  an alpha-D-Man-(1->2)-alpha-D-Man-(1->2)-alpha-D-Man-(1->3)-[alpha-D-Man-(1->6)]-beta-D-Man-(1->4)-beta-D-GlcNAc-(1->4)-alpha-D-GlcNAc-diphospho-di-trans,poly-cis-dolichol + a di-trans,poly-cis-dolichyl beta-D-mannosyl phosphate = an alpha-D-Man-(1->2)-alpha-D-Man-(1->2)-alpha-D-Man-(1->3)-[alpha-D-Man-(1->3)-alpha-D-Man-(1->6)]-beta-D-Man-(1->4)-beta-D-GlcNAc-(1->4)-alpha-D-GlcNAc-diphospho-di-trans,poly-cis-dolichol + a di-trans,poly-cis-dolichyl phosphate + H(+) [RHEA:29527]
Member: dolichyl-P-Man:Man7GlcNAc2-PP-dolichol alpha-1,6-mannosyltransferase (EC 2.4.1.260). Genes: CTRG_05215 (C5MGM2)
  an alpha-D-Man-(1->2)-alpha-D-Man-(1->2)-alpha-D-Man-(1->3)-[alpha-D-Man-(1->2)-alpha-D-Man-(1->3)-alpha-D-Man-(1->6)]-beta-D-Man-(1->4)-beta-D-GlcNAc-(1->4)-alpha-D-GlcNAc-diphospho-di-trans,poly-cis-dolichol + a di-trans,poly-cis-dolichyl beta-D-mannosyl phosphate = an alpha-D-Man-(1->2)-alpha-D-Man-(1->2)-alpha-D-Man-(1->3)-[alpha-D-Man-(1->2)-alpha-D-Man-(1->3)-[alpha-D-Man-(1->6)]-alpha-D-Man-(1->6)]-beta-D-Man-(1->4)-beta-D-GlcNAc-(1->4)-alpha-D-GlcNAc-diphospho-di-trans,poly-cis-dolichol + a di-trans,poly-cis-dolichyl phosphate + H(+) [RHEA:29535]
Member: dolichyl-P-Glc:Glc2Man9GlcNAc2-PP-dolichol alpha-1,2-glucosyltransferase (EC 2.4.1.256). Genes: CTRG_02349 (C5MA37)
  an alpha-D-Glc-(1->3)-alpha-D-Glc-(1->3)-alpha-D-Man-(1->2)-alpha-D-Man-(1->2)-alpha-D-Man-(1->3)-[alpha-D-Man-(1->2)-alpha-D-Man-(1->3)-[alpha-D-Man-(1->2)-alpha-D-Man-(1->6)]-alpha-D-Man-(1->6)]-beta-D-Man-(1->4)-beta-D-GlcNAc-(1->4)-alpha-D-GlcNAc-diphospho-di-trans,poly-cis-dolichol + a di-trans,poly-cis-dolichyl beta-D-glucosyl phosphate = a alpha-D-Glc-(1->2)-alpha-D-Glc-(1->3)-alpha-D-Glc-(1->3)-alpha-D-Man-(1->2)-alpha-D-Man-(1->2)-alpha-D-Man-(1->3)-[alpha-D-Man-(1->2)-alpha-D-Man-(1->3)-[alpha-D-Man-(1->2)-alpha-D-Man-(1->6)]-alpha-D-Man-(1->6)]-beta-D-Man-(1->4)-beta-D-GlcNAc-(1->4)-alpha-D-GlcNAc-diphospho-di-trans,poly-cis-dolichol + a di-trans,poly-cis-dolichyl phosphate + H(+) [RHEA:29543]
Member: dolichyl-P-Glc:Glc1Man9GlcNAc2-PP-dolichol alpha-1,3-glucosyltransferase (EC 2.4.1.265). Genes: CTRG_02368 (C5MA56)
  an alpha-D-Glc-(1->3)-alpha-D-Man-(1->2)-alpha-D-Man-(1->2)-alpha-D-Man-(1->3)-[alpha-D-Man-(1->2)-alpha-D-Man-(1->3)-[alpha-D-Man-(1->2)-alpha-D-Man-(1->6)]-alpha-D-Man-(1->6)]-beta-D-Man-(1->4)-beta-D-GlcNAc-(1->4)-alpha-D-GlcNAc-diphospho-di-trans,poly-cis-dolichol + a di-trans,poly-cis-dolichyl beta-D-glucosyl phosphate = an alpha-D-Glc-(1->3)-alpha-D-Glc-(1->3)-alpha-D-Man-(1->2)-alpha-D-Man-(1->2)-alpha-D-Man-(1->3)-[alpha-D-Man-(1->2)-alpha-D-Man-(1->3)-[alpha-D-Man-(1->2)-alpha-D-Man-(1->6)]-alpha-D-Man-(1->6)]-beta-D-Man-(1->4)-beta-D-GlcNAc-(1->4)-alpha-D-GlcNAc-diphospho-di-trans,poly-cis-dolichol + a di-trans,poly-cis-dolichyl phosphate + H(+) [RHEA:31307]
Member: ditrans,polycis-polyprenyl diphosphate synthase [(2E,6E)-farnesyl diphosphate specific] (EC 2.5.1.87). Genes: CTRG_02339 (C5MA27)
  n isopentenyl diphosphate + (2E,6E)-farnesyl diphosphate = a di-trans,poly-cis-polyprenyl diphosphate + n diphosphate [RHEA:53008]
Member: dolichyl-phosphate-mannose--protein mannosyltransferase (EC 2.4.1.109). Genes: CTRG_01500 (C5M6L9), CTRG_04990 (C5MFZ7), CTRG_05880 (C5MII7)
  a di-trans,poly-cis-dolichyl beta-D-mannosyl phosphate + L-threonyl-[protein] = 3-O-(alpha-D-mannosyl)-L-threonyl-[protein] + a di-trans,poly-cis-dolichyl phosphate + H(+) [RHEA:53396]
  a di-trans,poly-cis-dolichyl beta-D-mannosyl phosphate + L-seryl-[protein] = 3-O-(alpha-D-mannosyl)-L-seryl-[protein] + a di-trans,poly-cis-dolichyl phosphate + H(+) [RHEA:17377]
Member: polyprenal reductase (EC 1.3.1.94). Genes: CTRG_01961 (C5M4Y3)
  a di-trans,poly-cis-dolichal + NADP(+) = a di-trans,poly-cis-polyprenal + NADPH + H(+) [RHEA:80727]
Other members. Genes: CTRG_00224 (C5M2D5), CTRG_00567 (C5M3C8), CTRG_00695 (C5M3Q6), CTRG_02065 (C5M587), CTRG_01215 (C5M5T5), CTRG_02572 (C5M850), CTRG_02998 (C5M9C6), CTRG_02128 (C5M9G6), CTRG_03276 (C5MB34), CTRG_03324 (C5MB82), CTRG_03325 (C5MB83), CTRG_03351 (C5MBA9), CTRG_03937 (C5MCI6), CTRG_04124 (C5MD23), CTRG_04494 (C5MEK1), CTRG_04572 (C5MES9), CTRG_04644 (C5MF01), CTRG_05121 (C5MGC8), CTRG_05487 (C5MHD3), CTRG_05996 (C5MIV3), CTRG_05997 (C5MIV4), CTRG_05998 (C5MIV5), CTRG_06010 (C5MIW7), CTRG_06206 (C5MJG3)

Pathway: protein glycosylation (protein modification) in Candida tropicalis MYA-3404.
